Organism: Amborella trichopoda
Source: MapMan bin assignment (PLAZA 5.0)

Genes assigned to this bin (5):
ATR0021G031, ATR0044G013, ATR0815G020, ATR1089G127, ATR1134G071

MapMan bin: Solute transport > channels > VIC superfamily > voltage-gated potassium cation channel (AKT/SKOR/GORK)
Identifier: 24.3.2.2
Parent bin: Solute transport > channels > VIC superfamily
